# RNA processing > ribonuclease activities > RNA-dependent RNase P complex > component RPP38/POP3

Organism: Beta vulgaris
Source: MapMan bin assignment (PLAZA 5.0)

Genes assigned to this bin (1):
- EL10Ac6g15579

Identifier: 16.6.3.3
Parent bin: RNA processing > ribonuclease activities > RNA-dependent RNase P complex
